Organism: Hordeum vulgare. Proteins placed by automatic annotation (unreviewed entries).

Sub-pathway: L-valine from pyruvate
Step 1 of 4: acetolactate synthase (EC 2.2.1.6). Genes: F5B7F0, AHAS (O65305)
  2 pyruvate + H(+) = (2S)-2-acetolactate + CO2 [RHEA:25249]

Pathway: L-valine biosynthesis (amino-acid biosynthesis) in Hordeum vulgare.
